# Phagosome - Empidonax traillii (willow flycatcher)
KEGG pathway etl04145
Organism: Empidonax traillii (willow flycatcher) (Eukaryotes > Animals > Birds > Passeriformes)
The steps and any description are KEGG's general ones. This genome's genes are matched to them by orthology.
Class: Cellular Processes > Transport and catabolism

Phagocytosis is the process of taking in relatively large particles by a cell, and is a central mechanism in the tissue remodeling, inflammation, and defense against infectious agents. A phagosome is formed when the specific receptors on the phagocyte surface recognize ligands on the particle surface. After formation, nascent phagosomes progressively acquire digestive characteristics. This maturation of phagosomes involves regulated interaction with the other membrane organelles, including recycling endosomes, late endosomes and lysosomes. The fusion of phagosomes and lysosomes releases toxic products that kill most bacteria and degrade them into fragments. However, some bacteria have strategies to escape the bactericidal mechanisms associated with phagocytosis and survive within host phagocytes.

[Interactions and regulation (reference wiring, genes placed by orthology)]
* The complex of EEA1 + RAB5A/RAB5B/RAB5C binds PIK3C3.
* The complex of DYNC1H1 group (DYNC1H1, DYNC2H1, DYNC1I1, DYNC1I2, DYNC1LI1, DYNC1LI2) + RAB7A/RAB7B + RILP binds the complex of TUBA4A group (TUBA4A, TUBA8, 114061402 [TUBA], 114064794 [TUBA]) + TUBB1 group (TUBB1, TUBB6, TUBB4B, TUBB3, 114062386 [TUBB]).
* TUBA4A group binds TUBB1 group.

[Genes]
* PIK3C3 (114058250): phosphatidylinositol 3-kinase catalytic subunit type 3 [K00914; EC 2.7.1.137]
* PIKFYVE (114055769): 1-phosphatidylinositol 3-phosphate 5-kinase isoform X1 [K00921; EC 2.7.1.150]
* PIK3CD (114056876): LOW QUALITY PROTEIN: phosphatidylinositol 4,5-bisphosphate 3-kinase catalytic subunit delta isoform [K00922; EC 2.7.1.153]
* PIK3CB (114057709): phosphatidylinositol 4,5-bisphosphate 3-kinase catalytic subunit beta isoform [K00922; EC 2.7.1.153]
* PIK3CA (114062399): phosphatidylinositol 4,5-bisphosphate 3-kinase catalytic subunit alpha isoform [K00922; EC 2.7.1.153]
* 114060803: intestinal-type alkaline phosphatase-like [K01077; EC 3.1.3.1]
* ALPI (114060816): intestinal-type alkaline phosphatase [K01077; EC 3.1.3.1]
* ALPL (114071104): alkaline phosphatase, tissue-nonspecific isozyme [K01077; EC 3.1.3.1]
* 114066403: cathepsin G [K01319; EC 3.4.21.20]
* CTSB (114069201): cathepsin B [K01363; EC 3.4.22.1]
* CTSL (114056020): cathepsin L [K01365; EC 3.4.22.15]
* 114067895: cathepsin L [K01365; EC 3.4.22.15]
* CTSD (114059842): cathepsin D [K01379; EC 3.4.23.5]
* 114072405: cathepsin D [K01379; EC 3.4.23.5]
* MMP9 (114063050): matrix metalloproteinase-9 (gelatinase B) [K01403; EC 3.4.24.35]
* DNM1 (114054540): dynamin-1 isoform X1 [K01528; EC 3.6.5.5]
* DNM3 (114063540): dynamin-3 isoform X1 [K01528; EC 3.6.5.5]
* ATP6V1H (114065483): LOW QUALITY PROTEIN: V-type proton ATPase subunit H [K02144]
* ATP6V1A (114062558): V-type proton ATPase catalytic subunit A [K02145; EC 7.1.2.2]
* 114071451: V-type proton ATPase catalytic subunit A-like [K02145; EC 7.1.2.2]
* ATP6V0D1 (114063463): V-type proton ATPase subunit d 1 [K02146]
* ATP6V0D2 (114065907): V-type proton ATPase subunit d 2 [K02146]
* 114070677: V-type proton ATPase subunit B [K02147]
* ATP6V1B1 (114070843): V-type proton ATPase subunit B, kidney isoform isoform X1 [K02147]
* ATP6V1C1 (114057314): V-type proton ATPase subunit C 1 [K02148]
* ATP6V1C2 (114067453): V-type proton ATPase subunit C 2 [K02148]
* ATP6V1D (114062529): V-type proton ATPase subunit D [K02149]
* ATP6V1E1 (114069024): V-type proton ATPase subunit E 1 [K02150]
* ATP6V1F (114072023): V-type proton ATPase subunit F isoform X1 [K02151]
* ATP6V1G3 (114055849): V-type proton ATPase subunit G 3 [K02152]
* ATP6V1G1 (114069318): V-type proton ATPase subunit G 1 [K02152]
* ATP6V0E1 (114066547): V-type proton ATPase subunit e 1 [K02153]
* 114071020: V-type proton ATPase subunit e 2 [K02153]
* ATP6V0A2 (114054937): V-type proton ATPase 116 kDa subunit a [K02154]
* ATP6V0A4 (114056166): V-type proton ATPase 116 kDa subunit a isoform X1 [K02154]
* ATP6V0A1 (114063625): V-type proton ATPase 116 kDa subunit a isoform X1 [K02154]
* TCIRG1 (114067939): V-type proton ATPase 116 kDa subunit a [K02154]
* ATP6V0C (114064544): V-type proton ATPase 16 kDa proteolipid subunit [K02155]
* PIK3R1 (114056772): phosphatidylinositol 3-kinase regulatory subunit alpha isoform X1 [K02649]
* 114062212: phosphatidylinositol 3-kinase regulatory subunit gamma isoform X1 [K02649]
* 114069500: phosphatidylinositol 3-kinase regulatory subunit beta-like [K02649]
* ATP6V0B (114061799): V-type proton ATPase 21 kDa proteolipid subunit [K03661]
* ATP6AP1 (114062857): V-type proton ATPase subunit S1 [K03662]
* 114062795: mannose-binding protein-like [K03991]
* 114063123: complement receptor type 1-like [K04011]
* RAC1 (114065927): ras-related C3 botulinum toxin substrate 1 isoform X1 [K04392]
* DCTN1 (114071163): dynactin subunit 1 isoform X1 [K04648]
* THBS4 (114056830): thrombospondin-4 isoform X1 [K04659]
* THBS2 (114067663): thrombospondin-2 [K04659]
* THBS3 (114073186): thrombospondin-3 isoform X1 [K04659]
* CFTR (114062358): cystic fibrosis transmembrane conductance regulator [K05031; EC 5.6.1.6]
* 114059744: toll-like receptor 1 [K05398]
* 114071915: antigen peptide transporter 1-like [K05653; EC 7.4.2.14]
* 114071916: antigen peptide transporter 2-like [K05654; EC 7.4.2.14]
* 114072929: antigen peptide transporter 2-like [K05654; EC 7.4.2.14]
* 114059764: actin, cytoplasmic type 5 [K05692]
* ACTB (114060184): actin, cytoplasmic 1 [K05692]
* ACTG1 (114068207): actin, cytoplasmic 2 [K05692]
* ITGB1 (114059485): integrin beta-1 isoform X1 [K05719]
* SYK (114067715): spleen tyrosine kinase [K05855; EC 2.7.10.2]
* CD36 (114058721): platelet glycoprotein 4 [K06259]
* ITGB2 (114068111): integrin beta-2 [K06464]
* ITGA2 (114072581): integrin alpha-2 isoform X1 [K06481]
* ITGAV (114059422): integrin alpha-V [K06487]
* ITGB3 (114066945): integrin beta-3 isoform X1 [K06493]
* CD63 (114070100): CD63 antigen [K06497]
* LAMP1 (114057857): lysosome-associated membrane glycoprotein 1 [K06528]
* LAMP2 (114064899): lysosome-associated membrane glycoprotein 2 isoform X1 [K06528]
* PLA2R1 (114054912): secretory phospholipase A2 receptor [K06560]
* 114062458: macrophage mannose receptor 1-like isoform X1 [K06560]
* 114062460: macrophage mannose receptor 1-like [K06560]
* 114062461: macrophage mannose receptor 1-like [K06560]
* MRC2 (114066944): C-type mannose receptor 2 [K06560]
* 114069799: macrophage mannose receptor 1-like [K06560]
* 114069800: macrophage mannose receptor 1-like [K06560]
* ITGB5 (114058115): integrin beta-5 [K06588]
* 114071143: class I histocompatibility antigen, F10 alpha chain-like [K06751]
* 114071895: class I histocompatibility antigen, F10 alpha chain-like [K06751]
* 114072751: class I histocompatibility antigen, F10 alpha chain-like [K06751]
* 114072838: class I histocompatibility antigen, F10 alpha chain-like [K06751]
* 114071642: class II histocompatibility antigen, B-L beta chain-like [K06752]
* 114072272: LOW QUALITY PROTEIN: HLA class II histocompatibility antigen, DRB1-4 beta chain-like [K06752]
* 114073674: class II histocompatibility antigen, B-L beta chain-like [K06752]
* 114073678: H-2 class II histocompatibility antigen, I-E beta chain-like [K06752]
* 114056381: LOW QUALITY PROTEIN: Ig heavy chain Mem5-like [K06856]
* 114073587: immunoglobulin gamma-1 heavy chain-like [K06856]
* SEC61G (114057238): protein transport protein Sec61 subunit gamma isoform X1 [K07342]
* TUBA4A (114055068): tubulin alpha [K07374]
* 114061402: tubulin alpha [K07374]
* 114064794: tubulin alpha [K07374]
* TUBA8 (114068958): tubulin alpha [K07374]
* TUBB1 (114056208): tubulin beta [K07375]
* TUBB6 (114058226): tubulin beta [K07375]
* 114062386: tubulin beta [K07375]
* TUBB4B (114067145): tubulin beta [K07375]
* TUBB3 (114068256): tubulin beta [K07375]
* RAC2 (114055413): ras-related C3 botulinum toxin substrate 2 [K07860]
* RAB27A (114056342): ras-related protein Rab-27A [K07885]
* RAB5A (114069095): ras-related protein Rab-5A [K07887]
* RAB5B (114070801): ras-related protein Rab-5B [K07888]
* RAB5C (114063663): ras-related protein Rab-5C [K07889]
* RAB7A (114057955): ras-related protein Rab-7a [K07897; EC 3.6.5.2]
* RAB7B (114066526): ras-related protein Rab-7b [K07898]
* 114060625: cytochrome b-245 light chain [K08009]
* NCF2 (114066099): neutrophil cytosol factor 2 [K08010]
* NCF1 (114063493): neutrophil cytosol factor 1 isoform X1 [K08011]
* NCF4 (114055425): neutrophil cytosol factor 4 isoform X1 [K08012]
* CANX (114065197): calnexin [K08054]
* PIK3R4 (114064275): phosphoinositide 3-kinase regulatory subunit 4 [K08333; EC 2.7.11.1]
* BECN1 (114063601): beclin-1 [K08334]
* ATG12 (114056456): ubiquitin-like protein ATG12 [K08336]
* ATG7 (114059218): ubiquitin-like modifier-activating enzyme ATG7 isoform X1 [K08337]
* ATG5 (114063136): autophagy protein 5 isoform X1 [K08339]
* GABARAPL2 (114067507): gamma-aminobutyric acid receptor-associated protein-like 2 [K08341]
* GABARAPL1 (114068608): gamma-aminobutyric acid receptor-associated protein-like 1 [K08341]
* 114072747: gamma-aminobutyric acid receptor-associated protein isoform X1 [K08341]
* ATG4C (114057171): cysteine protease ATG4C isoform X1 [K08342; EC 3.4.22.-]
* ATG4A (114064669): cysteine protease ATG4A [K08342; EC 3.4.22.-]
* ATG4B (114069391): cysteine protease ATG4B [K08342; EC 3.4.22.-]
* ATG3 (114064571): ubiquitin-like-conjugating enzyme ATG3 [K08343]
* STX7 (114064428): syntaxin-7 isoform X1 [K08488]
* STX18 (114063705): syntaxin-18 [K08492]
* SNAP23 (114056477): synaptosomal-associated protein 23 [K08508]
* VAMP7 (114062103): vesicle-associated membrane protein 7 [K08515]
* SEC22B (114063948): vesicle-trafficking protein SEC22b [K08517]
* SEC61B (114058962): protein transport protein Sec61 subunit beta [K09481]
* COLEC12 (114056502): collectin-12 [K10062]
* COLEC11 (114063742): collectin-11 isoform X1 [K10066]
* 114062011: pulmonary surfactant-associated protein A-like [K10067]
* 114062015: pulmonary surfactant-associated protein A-like [K10067]
* 114062016: pulmonary surfactant-associated protein A-like isoform X1 [K10067]
* M6PR (114069365): cation-dependent mannose-6-phosphate receptor [K10089]
* 114064129: ficolin [K10104]
* TLR2 (114066323): toll-like receptor 2 [K10159]
* TLR4 (114054565): toll-like receptor 4 isoform X1 [K10160]
* DYNC1H1 (114062308): dynein cytoplasmic 1 heavy chain [K10413]
* DYNC2H1 (114067038): dynein cytoplasmic 2 heavy chain [K10414]
* DYNC1I1 (114073001): dynein cytoplasmic 1 intermediate chain [K10415]
* DYNC1I2 (114073775): dynein cytoplasmic 1 intermediate chain [K10415]
* DYNC1LI1 (114064510): cytoplasmic dynein 1 light intermediate chain 1 [K10416]
* DYNC1LI2 (114069453): cytoplasmic dynein 1 light intermediate chain 2 [K10416]
* DYNC2LI1 (114067875): dynein cytoplasmic 2 light intermediate chain [K10417]
* 114056619: dynein light chain LC8-type [K10418]
* DYNLL1 (114056622): dynein light chain LC8-type [K10418]
* DYNLL2 (114057460): dynein light chain LC8-type [K10418]
* DYNLRB1 (114070956): dynein light chain roadblock-type 1 [K10419]
* DYNLT3 (114058936): dynein light chain Tctex-type 1/3 [K10420]
* DYNLT1 (114068509): dynein light chain Tctex-type 1/3 [K10420]
* DCTN3 (114060154): dynactin 3 [K10425]
* DCTN4 (114065602): dynactin 4 [K10426]
* DCTN5 (114061446): dynactin 5 [K10427]
* DCTN6 (114069591): dynactin 6 [K10428]
* 114073495: dynactin 6 [K10428]
* MAP1LC3C (114059166): microtubule-associated proteins 1A\/1B light chain 3C [K10435]
* MAP1LC3B (114060731): microtubule-associated proteins 1A\/1B light chain 3B isoform X1 [K10435]
* MAP1LC3A (114070957): microtubule-associated proteins 1A\/1B light chain 3A [K10435]
* SEC61A1 (114057950): protein transport protein Sec61 subunit alpha [K10956]
* SEC61A2 (114066634): protein transport protein Sec61 subunit alpha [K10956]
* ANPEP (114064285): aminopeptidase N [K11140; EC 3.4.11.2]
* HGS (114060331): hepatocyte growth factor-regulated tyrosine kinase substrate isoform X1 [K12182]
* EEA1 (114064636): early endosome antigen 1 isoform X1 [K12478]
* NOS1 (114071586): nitric oxide synthase, brain [K13240; EC 1.14.13.39]
* 114057715: vesicle-associated membrane protein 2-like [K13504]
* 114073511: vesicle-associated membrane protein 2 [K13504]
* VAMP3 (114060126): vesicle-associated membrane protein 3 [K13505]
* STX12 (114061580): syntaxin-12 isoform X1 [K13813]
* RILP (114060439): rab-interacting lysosomal protein [K13883]
* MARCO (114063067): macrophage receptor MARCO [K13884]
* SCARB1 (114054930): scavenger receptor class B member 1 isoform X1 [K13885]
* LYZ (114064780): lysozyme C [K13915; EC 3.2.1.17]
* 114068039: serum albumin [K16141]
* ACTR1A (114070325): centractin [K16575]
* ACTR10 (114066851): actin-related protein 10 [K16576]
* THBS1 (114063733): thrombospondin-1 [K16857]
* ATG16L1 (114054840): autophagy-related protein 16-1 isoform X1 [K17890]
* RUBCN (114057571): run domain Beclin-1-interacting and cysteine-rich domain-containing protein isoform X1 [K19330]
* 114060441: rab5 GDP\/GTP exchange factor isoform X1 [K20131]
* OSBPL2 (114056426): oxysterol-binding protein-related protein 2 [K20174]
* OSBPL1A (114059305): oxysterol-binding protein-related protein 1 isoform X1 [K20174]
* VPS11 (114056323): vacuolar protein sorting-associated protein 11 homolog isoform X1 [K20179]
* 114070477: vacuolar protein sorting-associated protein 16 homolog [K20180]
* VPS16 (114073650): vacuolar protein sorting-associated protein 16 homolog [K20180]
* VPS18 (114059315): vacuolar protein sorting-associated protein 18 homolog [K20181]
* VPS33A (114054986): vacuolar protein sorting-associated protein 33A isoform X1 [K20182]
* VPS39 (114056483): vam6\/Vps39-like protein isoform X1 [K20183]
* VPS41 (114066139): vacuolar protein sorting-associated protein 41 homolog isoform X1 [K20184]
* MON1A (114058763): vacuolar fusion protein MON1 homolog A [K20195]
* MON1B (114073028): vacuolar fusion protein MON1 homolog B [K20195]
* UVRAG (114059608): UV radiation resistance-associated gene protein [K21249]
* CYBB (114058998): cytochrome b-245 heavy chain [K21421; EC 1.-.-.-]
* HVCN1 (114055000): voltage-gated hydrogen channel 1 [K22644]
* 114063043: bactericidal permeability-increasing protein [K25374]
* BPI (114063053): bactericidal permeability-increasing protein [K25374]
* 114058343: T-cell immunoglobulin and mucin domain-containing protein 4 [K26936]
* CCZ1 (114054738): vacuolar fusion protein CCZ1 homolog [K27045]
* GAPVD1 (114061983): GTPase-activating protein and VPS9 domain-containing protein 1 isoform X1 [K27566]
